Protein translocation > nucleus > nucleocytoplasmic transport > cargo receptor activities
Tripterygium wilfordii, MapMan bin assignment (PLAZA 5.0)

Identifier: 23.5.1.2
Parent bin: Protein translocation > nucleus > nucleocytoplasmic transport
Child terms with annotated genes: Protein translocation > nucleus > nucleocytoplasmic transport > cargo receptor activities > import karyopherin (IMPA) (8); Protein translocation > nucleus > nucleocytoplasmic transport > cargo receptor activities > export karyopherin (XPO2) (1); Protein translocation > nucleus > nucleocytoplasmic transport > cargo receptor activities > export karyopherin (XPO3/XPOT) (1); Protein translocation > nucleus > nucleocytoplasmic transport > cargo receptor activities > transport karyopherin (XPO4) (1); Protein translocation > nucleus > nucleocytoplasmic transport > cargo receptor activities > transport karyopherin (XPO5) (1); Protein translocation > nucleus > nucleocytoplasmic transport > cargo receptor activities > export karyopherin (XPO7) (2); Protein translocation > nucleus > nucleocytoplasmic transport > cargo receptor activities > transport karyopherin (TNPO3) (3); Protein translocation > nucleus > nucleocytoplasmic transport > cargo receptor activities > transport karyopherin (PLANTKAP) (1); Protein translocation > nucleus > nucleocytoplasmic transport > cargo receptor activities > import karyopherin (IMB1) (5); Protein translocation > nucleus > nucleocytoplasmic transport > cargo receptor activities > import karyopherin (IMB2) (2); Protein translocation > nucleus > nucleocytoplasmic transport > cargo receptor activities > import karyopherin (IMB3) (5); Protein translocation > nucleus > nucleocytoplasmic transport > cargo receptor activities > import karyopherin (IMB5) (1); Protein translocation > nucleus > nucleocytoplasmic transport > cargo receptor activities > import karyopherin (KA120) (2); Protein translocation > nucleus > nucleocytoplasmic transport > cargo receptor activities > import karyopherin (SAD2/EMA1) (3); Protein translocation > nucleus > nucleocytoplasmic transport > cargo receptor activities > export karyopherin (XPO1) (3)

Protein translocation > nucleus > nucleocytoplasmic transport > cargo receptor activities > import karyopherin (IMPA) (8):
- TWI12G0178
- TWI12G0846
- TWI36G0318
- TWI36G1137
- TWI56G0035
- TWI56G1210
- TWI73G0201
- TWI75G0059

Protein translocation > nucleus > nucleocytoplasmic transport > cargo receptor activities > export karyopherin (XPO2) (1):
TWI59G0599

Protein translocation > nucleus > nucleocytoplasmic transport > cargo receptor activities > export karyopherin (XPO3/XPOT) (1):
- TWI31G0259

Protein translocation > nucleus > nucleocytoplasmic transport > cargo receptor activities > transport karyopherin (XPO4) (1):
TWI56G0006

Protein translocation > nucleus > nucleocytoplasmic transport > cargo receptor activities > transport karyopherin (XPO5) (1):
- TWI56G1253

Protein translocation > nucleus > nucleocytoplasmic transport > cargo receptor activities > export karyopherin (XPO7) (2):
TWI53G2015 TWI63G1019

Protein translocation > nucleus > nucleocytoplasmic transport > cargo receptor activities > transport karyopherin (TNPO3) (3):
TWI32G0903, TWI60G1492, TWI81G0241

Protein translocation > nucleus > nucleocytoplasmic transport > cargo receptor activities > transport karyopherin (PLANTKAP) (1):
TWI09G0537

Protein translocation > nucleus > nucleocytoplasmic transport > cargo receptor activities > import karyopherin (IMB1) (5):
TWI81G0337, TWI60G1621, TWI15G0589, TWI77G0017, TWI74G0418

Protein translocation > nucleus > nucleocytoplasmic transport > cargo receptor activities > import karyopherin (IMB2) (2):
TWI31G0460, TWI75G1738

Protein translocation > nucleus > nucleocytoplasmic transport > cargo receptor activities > import karyopherin (IMB3) (5):
- TWI34G0530
- TWI34G1521
- TWI34G1671
- TWI60G0703
- TWI32G0486

Protein translocation > nucleus > nucleocytoplasmic transport > cargo receptor activities > import karyopherin (IMB5) (1):
TWI79G0779

Protein translocation > nucleus > nucleocytoplasmic transport > cargo receptor activities > import karyopherin (KA120) (2):
- TWI74G1023
- TWI77G0319

Protein translocation > nucleus > nucleocytoplasmic transport > cargo receptor activities > import karyopherin (SAD2/EMA1) (3):
TWI15G0371, TWI38G1748, TWI63G1206

Protein translocation > nucleus > nucleocytoplasmic transport > cargo receptor activities > export karyopherin (XPO1) (3):
- TWI32G0353
- TWI34G1095
- TWI60G0320
